AMP biosynthesis via de novo pathway in Mycolicibacterium hassiacum DSM 44199

Class: Purine metabolism. Proteins placed by automatic annotation (unreviewed entries).

Sub-pathway: AMP from IMP
Step 1 of 2: adenylosuccinate synthase (EC 6.3.4.4). Genes: purA (C731_0550, K5BH77)
  IMP + L-aspartate + GTP = N(6)-(1,2-dicarboxyethyl)-AMP + GDP + phosphate + 2 H(+) [RHEA:15753]
Step 2 of 2: adenylosuccinate lyase (EC 4.3.2.2). Genes: purB (C731_3752, K5BEG8)
  N(6)-(1,2-dicarboxyethyl)-AMP = fumarate + AMP [RHEA:16853]
  (2S)-2-[5-amino-1-(5-phospho-beta-D-ribosyl)imidazole-4-carboxamido]succinate = 5-amino-1-(5-phospho-beta-D-ribosyl)imidazole-4-carboxamide + fumarate [RHEA:23920]
